Pathway: Nucleotide excision repair - Legionella sainthelensi
KEGG pathway lsh03420
Organism: Legionella sainthelensi (Prokaryotes > Bacteria > other Gammaproteobacteria > Legionella)
The steps and any description are KEGG's general ones. This genome's genes are matched to them by orthology.
Class: Genetic Information Processing > Replication and repair

Nucleotide excision repair (NER) is a mechanism to recognize and repair bulky DNA damage caused by compounds, environmental carcinogens, and exposure to UV-light. In humans hereditary defects in the NER pathway are linked to at least three diseases: xeroderma pigmentosum (XP), Cockayne syndrome (CS), and trichothiodystrophy (TTD). The repair of damaged DNA involves at least 30 polypeptides within two different sub-pathways of NER known as transcription-coupled repair (TCR-NER) and global genome repair (GGR-NER). TCR refers to the expedited repair of lesions located in the actively transcribed strand of genes by RNA polymerase II (RNAP II). In GGR-NER the first step of damage recognition involves XPC-hHR23B complex together with XPE complex (in prokaryotes, uvrAB complex). The following steps of GGR-NER and TCR-NER are similar.

Genes
* CAB17_12145: transcription-repair coupling factor [K03723; EC 5.6.2.4]
* uvrA (CAB17_06965): excinuclease ABC subunit UvrA [K03701]
* uvrB (CAB17_03555): excinuclease ABC subunit UvrB [K03702]
* uvrC (CAB17_18810): excinuclease ABC subunit UvrC [K03703]
* CAB17_09520: DNA helicase II [K03657; EC 5.6.2.4]
* polA (CAB17_03370): DNA polymerase I [K02335; EC 2.7.7.7]
* ligA (CAB17_12190): NAD-dependent DNA ligase LigA [K01972; EC 6.5.1.2]
* CAB17_11965: ATP-dependent DNA helicase [K10844; EC 5.6.2.3]
* CAB17_12610: ATP-dependent DNA helicase [K10844; EC 5.6.2.3]
* CAB17_12825: ATP-dependent DNA helicase [K10844; EC 5.6.2.3]
* CAB17_19900: ATP-dependent DNA helicase [K10844; EC 5.6.2.3]
